Organism: Maridesulfovibrio hydrothermalis AM13 = DSM 14728. Proteins placed by automatic annotation (unreviewed entries).

Sub-pathway: UDP-N-acetyl-alpha-D-glucosamine from N-acetyl-alpha-D-glucosamine 1-phosphate
Step 1 of 1: UDP-N-acetylglucosamine diphosphorylase (EC 2.7.7.23); glucosamine-1-phosphate N-acetyltransferase (EC 2.3.1.157). Genes: glmU (DESAM_21065, L0RCP4)
  N-acetyl-alpha-D-glucosamine 1-phosphate + UTP + H(+) = UDP-N-acetyl-alpha-D-glucosamine + diphosphate [RHEA:13509]
  alpha-D-glucosamine 1-phosphate + acetyl-CoA = N-acetyl-alpha-D-glucosamine 1-phosphate + CoA + H(+) [RHEA:13725]

Pathway: UDP-N-acetyl-alpha-D-glucosamine biosynthesis (nucleotide-sugar biosynthesis) in Maridesulfovibrio hydrothermalis AM13 = DSM 14728.
